Molybdopterin biosynthesis in Panacagrimonas perspica

Class: Cofactor biosynthesis. Proteins placed by automatic annotation (unreviewed entries).

Member: molybdopterin synthase (EC 2.8.1.12). Genes: DFR24_0754 (A0A4V3F702)
  2 [molybdopterin-synthase sulfur-carrier protein]-C-terminal-Gly-aminoethanethioate + cyclic pyranopterin phosphate + H2O = molybdopterin + 2 [molybdopterin-synthase sulfur-carrier protein]-C-terminal Gly-Gly + 2 H(+) [RHEA:26333]
Member: molybdopterin molybdotransferase (EC 2.10.1.1). Genes: DFR24_0756 (A0A4R7PBM9)
  adenylyl-molybdopterin + molybdate = Mo-molybdopterin + AMP + H(+) [RHEA:35047]
Member: GTP 3',8-cyclase (EC 4.1.99.22). Genes: moaA (DFR24_0752, A0A4R7PBC8)
  GTP + AH2 + S-adenosyl-L-methionine = (8S)-3',8-cyclo-7,8-dihydroguanosine 5'-triphosphate + 5'-deoxyadenosine + L-methionine + A + H(+) [RHEA:49576]
Other members. Genes: DFR24_0755 (A0A4S3JZ10)
